O-Antigen repeat unit biosynthesis - Paenibacillus roseipurpureus
KEGG pathway proo00542
Organism: Paenibacillus roseipurpureus (Prokaryotes > Bacteria > Bacilli > Paenibacillus)
Derived from the reference map by orthology, which does not show that the pathway is active here.
Class: Metabolism > Glycan biosynthesis and metabolism

## Genes
- MJB10_00460: MraY family glycosyltransferase [K02851; EC 2.7.8.33, 2.7.8.35]
